Organism: Methylobacterium durans. Proteins placed by automatic annotation (unreviewed entries).

Member: thymidylate synthase (EC 2.1.1.45). Genes: thyA (DK389_17070, A0A2U8W724)
  dUMP + (6R)-5,10-methylene-5,6,7,8-tetrahydrofolate = 7,8-dihydrofolate + dTMP [RHEA:12104]

Pathway: dTTP biosynthesis (pyrimidine metabolism) in Methylobacterium durans.
